RNA processing > pre-mRNA splicing > U2-type-intron-specific major spliceosome > U5 small nuclear ribonucleoprotein particle (snRNP) > protein factor (PRPF8/SUS2)
Oropetium thomaeum, MapMan bin assignment (PLAZA 5.0)

Identifier: 16.2.1.4.4
Parent bin: RNA processing > pre-mRNA splicing > U2-type-intron-specific major spliceosome > U5 small nuclear ribonucleoprotein particle (snRNP)

Genes assigned to this bin (1):
- Ot_Chr10_g24037
